# Cell wall organisation > sporopollenin > exine wall formation > primexine deposition factor (NPU)

Organism: Asparagus officinalis
Source: MapMan bin assignment (PLAZA 5.0)

Genes assigned to this bin (1):
- evm.TU.AsparagusV1_05.552.V1.1

Identifier: 21.8.3.3
Parent bin: Cell wall organisation > sporopollenin > exine wall formation
